Organism: Pan troglodytes

Receptors in cell-cell communication lists:
1. CCR4: listed by ConnectomeDB2025; inferred from the human pair; PMID 16137713

Ligand: CKLF